Organism: Zea mays
Source: MapMan bin assignment (PLAZA 5.0)

Genes assigned to this bin (3):
- LOC100280719 (uncharacterized LOC100280719)
- LOC103630430 (delta-1-pyrroline-5-carboxylate synthase-like)
- LOC778431 (proline responding1)

MapMan bin: Amino acid metabolism > biosynthesis > glutamate family > glutamate-derived amino acids > proline > main pathway > pyrroline-5-carboxylate synthetase
Identifier: 4.1.1.1.4.1.1
Parent bin: Amino acid metabolism > biosynthesis > glutamate family > glutamate-derived amino acids > proline > main pathway
